Pathway: Furfural degradation - Pseudolabrys taiwanensis
KEGG pathway ptaw00365
Organism: Pseudolabrys taiwanensis (Prokaryotes > Bacteria > Alphaproteobacteria > Pseudolabrys)
Genes are placed on KEGG's reference pathway by orthology. The organism may not use every step.
Class: Metabolism > Xenobiotics biodegradation and metabolism

[Reactions]
* Furfural => 2-Furoate. Furfural + H2O + Oxygen <=> 2-Furoate + Hydrogen peroxide (R10212). Catalysed by 5-(hydroxymethyl)furfural/furfural oxidase: DW352_21670, DW352_22055.
* 2-Furoate => 2-Furoyl-CoA. ATP + 2-Furoate + CoA <=> AMP + Diphosphate + 2-Furoyl-CoA (R02986, EC 6.2.1.31). Catalysed by 2-furoate---CoA ligase: DW352_01180.
* 2-Furoyl-CoA => S-(5-Hydroxy-2-furoyl)-CoA. 2-Furoyl-CoA + Acceptor + H2O <=> S-(5-Hydroxy-2-furoyl)-CoA + Reduced acceptor (R02987, EC 1.3.99.8). Catalysed by 2-furoyl-CoA dehydrogenase large subunit: DW352_01195; 2-furoyl-CoA dehydrogenase FAD binding subunit: DW352_01190, DW352_10665; 2-furoyl-CoA dehydrogenase 2Fe-2S iron sulfur subunit: DW352_01185, DW352_10700, DW352_20485.
* 2-Oxoglutaryl-CoA => 2-Oxoglutarate. 2-Oxoglutaryl-CoA + H2O <=> 2-Oxoglutarate + CoA (R10210). Catalysed by 2-oxoglutaroyl-CoA hydrolase: DW352_01175.
* 5-Hydroxymethyl-2-furaldehyde => 2,5-Furandicarboxylate. 5-Hydroxymethyl-2-furaldehyde + 3 Oxygen + 2 H2O <=> 2,5-Furandicarboxylate + 3 Hydrogen peroxide (R10858, EC 1.1.3.47). Catalysed by 5-(hydroxymethyl)furfural/furfural oxidase: DW352_21670, DW352_22055.
* 2,5-Furandicarboxylate => 2-Furoate. 2,5-Furandicarboxylate <=> 2-Furoate + CO2 (R10213). Catalysed by 2,5-furandicarboxylate decarboxylase 1: DW352_01120.
